Organism: Oryza rufipogon
Source: PlantRegMap (part 6 of 6)
Method: promoter scan with the factor's binding motif, no further support

Genes with the motif in their promoter, continued:
ORUFI08G06040, ORUFI04G11420, ORUFI09G09270, ORUFI04G00630, ORUFI05G09110, ORUFI06G15180, ORUFI12G12850, ORUFI08G22630, ORUFI09G07660, ORUFI07G05150, ORUFI05G23290, ORUFI10G15540, EPlORUG00000001212, EPlORUG00000001314, ORUFI09G12020, ORUFI10G10890, ORUFI01G14020, ORUFI02G29150, ORUFI02G21820, ORUFI07G24270, ORUFI06G15070, ORUFI10G07330, ORUFI01G48890, ORUFI09G06790, ORUFI02G39720,
ORUFI03G24740, ORUFI07G00440, ORUFI04G17620, ORUFI08G26230, ORUFI03G15370, ORUFI01G27270, ORUFI02G06850, ORUFI08G03610, ORUFI03G33640, ORUFI07G20580, ORUFI01G19490, ORUFI11G10010, ORUFI06G18960, ORUFI12G07820, ORUFI08G26450, ORUFI09G04160, ORUFI02G06600, ORUFI03G43340, ORUFI03G15150, ORUFI03G08670, ORUFI02G22570, ORUFI04G14060, ORUFI01G10840, ORUFI02G35100, ORUFI06G14580,
ORUFI01G29770, ORUFI06G04380, EPlORUG00000001571, ORUFI11G00430, ORUFI10G15300, ORUFI07G27190, ORUFI04G16130, ORUFI07G01210, ORUFI03G42630, ORUFI03G35010, ORUFI09G19600, ORUFI11G22530, ORUFI07G27770, ORUFI05G07140, ORUFI09G15460, ORUFI03G38730, EPlORUG00000002854, ORUFI05G30090, ORUFI03G18660, ORUFI01G06700, ORUFI09G10720, ORUFI04G08650, ORUFI12G05980, ORUFI03G05920, ORUFI05G29620,
ORUFI06G17030, EPlORUG00000002772, ORUFI11G18080, ORUFI02G00310, ORUFI08G00750, ORUFI02G22810, ORUFI10G11530, ORUFI06G08130, ORUFI06G24170, ORUFI03G16600, ORUFI06G16900, ORUFI07G13080, ORUFI04G16360, ORUFI06G02190, ORUFI12G20590, ORUFI12G05680, ORUFI07G18160, ORUFI04G27530, ORUFI05G28130, ORUFI02G16390, EPlORUG00000001847, ORUFI04G27570, ORUFI02G26290, ORUFI10G16520, EPlORUG00000000052,
ORUFI01G41540, ORUFI12G13770, EPlORUG00000001540, ORUFI08G04140, ORUFI04G04480, ORUFI03G29750, ORUFI01G42160, ORUFI07G22490, ORUFI08G26660, ORUFI12G01420, ORUFI12G12440, ORUFI08G05100, ORUFI02G01540, ORUFI04G12050, ORUFI01G39600, ORUFI02G21630, ORUFI01G10890, ORUFI08G12880, EPlORUG00000000194, ORUFI02G30410, ORUFI07G20490, ORUFI10G04020, ORUFI09G12160, ORUFI04G06200, ORUFI02G07950,
ORUFI04G07670, ORUFI09G12420, ORUFI03G38200, ORUFI01G43130, ORUFI08G16130, ORUFI02G29770, ORUFI03G29100, ORUFI04G10450, ORUFI06G01680, ORUFI09G18760, ORUFI06G09470, ORUFI04G22970, ORUFI12G01970, ORUFI05G10030, ORUFI04G00220, ORUFI04G23050, ORUFI01G08930, ORUFI03G15600, ORUFI11G23800, ORUFI05G29840, ORUFI07G21690, EPlORUG00000000433, ORUFI11G03190, ORUFI03G00020, EPlORUG00000002390,
ORUFI07G24300, ORUFI08G02770, ORUFI03G31540, ORUFI01G02780, ORUFI10G11940, ORUFI08G22540, ORUFI08G17560, ORUFI05G17930, ORUFI04G27320, ORUFI01G23450, ORUFI05G11790, ORUFI11G15520, ORUFI03G40070, ORUFI09G16840, ORUFI10G13730, ORUFI01G49110, ORUFI11G05510, ORUFI08G25280, ORUFI07G14010, ORUFI08G10510, ORUFI08G15920, ORUFI08G12900, ORUFI12G05800, ORUFI03G14290, ORUFI12G00210,
ORUFI02G19580, ORUFI04G30300, ORUFI11G05970, ORUFI10G12050, ORUFI01G17540, ORUFI06G10050, EPlORUG00000002316, ORUFI03G13180, ORUFI03G19690, ORUFI08G16090, ORUFI01G11470, ORUFI02G00460, ORUFI05G08620, EPlORUG00000001020, ORUFI02G19450, ORUFI04G23090, ORUFI03G21110, ORUFI04G11500, ORUFI12G06700, ORUFI07G22300, ORUFI10G19310, ORUFI03G17470, ORUFI03G33740, ORUFI03G12470, ORUFI01G06480,
ORUFI05G20050, ORUFI09G14910, ORUFI03G34090, ORUFI06G00950, ORUFI04G24080, ORUFI10G13750, ORUFI01G46900, ORUFI04G03990, EPlORUG00000003157, ORUFI01G05750, ORUFI09G14380, ORUFI10G20820, EPlORUG00000000197, ORUFI11G14630, ORUFI07G26730, ORUFI03G08850, ORUFI06G21880, ORUFI11G13020, ORUFI10G05850, ORUFI09G06650, ORUFI09G10490, ORUFI08G00010, EPlORUG00000001138, ORUFI07G26520, ORUFI02G32760,
ORUFI06G05890, ORUFI02G00020, ORUFI03G26520, ORUFI01G44860, ORUFI01G19870, EPlORUG00000000250, ORUFI09G04560, ORUFI05G06180, ORUFI07G06680, ORUFI01G13840, ORUFI01G02040, ORUFI01G26020, ORUFI11G07500, ORUFI03G36270, ORUFI07G24910, ORUFI09G09030, ORUFI07G26910, ORUFI08G02660, ORUFI09G01770, ORUFI10G10000, ORUFI03G41760, ORUFI07G02960, ORUFI02G36820, ORUFI05G15530, ORUFI06G24580,
ORUFI07G01250, ORUFI06G26130, ORUFI02G03160, ORUFI04G20420, ORUFI04G14010, ORUFI09G02620, ORUFI06G16300, ORUFI03G13950, ORUFI03G09670, ORUFI07G13740, ORUFI02G08940, ORUFI02G15650, ORUFI06G07500, ORUFI01G16780, ORUFI05G05110, ORUFI09G19950, ORUFI01G26840, ORUFI07G13110, ORUFI05G29910, ORUFI03G33410, ORUFI03G24060, ORUFI09G02490, ORUFI01G34240, EPlORUG00000000595, ORUFI05G23170,
ORUFI02G35870, ORUFI03G42190, ORUFI11G13350, ORUFI07G00940, ORUFI06G00960, ORUFI07G26600, ORUFI05G13590, ORUFI02G11530, ORUFI12G01020, ORUFI12G17840, ORUFI05G04890, ORUFI07G20190, ORUFI05G16150, ORUFI10G12300, EPlORUG00000002836, ORUFI07G12990, ORUFI11G09130, ORUFI10G06060, EPlORUG00000000083, EPlORUG00000000205, ORUFI04G27870, ORUFI08G13950, ORUFI02G10940, ORUFI06G19110, ORUFI08G25000,
ORUFI03G30030, ORUFI04G27490, ORUFI04G14300, ORUFI03G30390, ORUFI09G03830, ORUFI12G22630, ORUFI10G20650, ORUFI12G11980, ORUFI07G19090, ORUFI04G17370, EPlORUG00000002867, ORUFI11G24140, ORUFI04G09560, EPlORUG00000003022, ORUFI08G19230, ORUFI08G19790, ORUFI03G38940, ORUFI01G26660, ORUFI12G17630, ORUFI09G16030, ORUFI03G28060, ORUFI04G01080, EPlORUG00000003011, ORUFI11G16600, ORUFI06G00330,
ORUFI06G04020, ORUFI03G00850, ORUFI02G21810, ORUFI08G17460, ORUFI02G04560, EPlORUG00000002651, ORUFI03G39130, ORUFI04G21860, ORUFI02G39890, ORUFI08G08490, ORUFI01G03710, ORUFI11G00900, ORUFI06G22090, ORUFI08G04200, ORUFI01G46440, ORUFI11G05320, ORUFI03G30550, ORUFI09G02050, ORUFI02G28300, ORUFI03G23430, ORUFI01G07880, EPlORUG00000002620, ORUFI03G33650, ORUFI04G25040, ORUFI11G07110,
ORUFI01G45370, ORUFI02G16240, ORUFI11G14670, ORUFI03G41880, ORUFI11G15480, ORUFI02G23950, ORUFI04G16840, ORUFI05G17110, ORUFI03G34780, ORUFI05G02370, ORUFI07G12030, ORUFI03G40170, ORUFI07G19400, ORUFI02G04980, ORUFI08G01920, ORUFI05G26570, ORUFI07G24280, ORUFI08G11640, ORUFI11G09660, ORUFI07G26380, ORUFI01G47230, ORUFI12G09980, ORUFI02G25130, ORUFI09G17060, ORUFI02G00980,
ORUFI06G24700, ORUFI11G18570, ORUFI09G20130, ORUFI06G11200, ORUFI06G01390, ORUFI05G25510, ORUFI11G06460, EPlORUG00000001792, EPlORUG00000000020, ORUFI10G13830, ORUFI06G02310, ORUFI01G24770, ORUFI09G05090, ORUFI12G14480, ORUFI03G40300, ORUFI01G47570, ORUFI04G09310, ORUFI12G19020, ORUFI02G10750, ORUFI12G02260, ORUFI08G19470, ORUFI03G08120, ORUFI01G48190, ORUFI01G41440, ORUFI11G00560,
ORUFI02G38250, ORUFI06G21830, ORUFI08G06030, ORUFI05G01330, ORUFI02G13140, ORUFI01G08830, ORUFI12G13020, ORUFI03G38800, ORUFI03G15850, ORUFI04G08340, ORUFI05G17850, EPlORUG00000001348, ORUFI02G38680, ORUFI03G04240, ORUFI01G11370, ORUFI02G13450, ORUFI05G27350, ORUFI07G17130, ORUFI11G14820, ORUFI09G15820, ORUFI04G02010, ORUFI11G02950, ORUFI06G01370, ORUFI02G06100, ORUFI04G03070,
ORUFI03G29830, EPlORUG00000001658, ORUFI05G18270, EPlORUG00000002566, ORUFI01G15910, ORUFI05G25420, ORUFI07G12650, ORUFI03G39690, ORUFI01G25560, ORUFI02G37590, ORUFI02G38080, ORUFI08G03180, ORUFI09G05050, ORUFI09G05130, ORUFI06G20020, ORUFI05G27760, EPlORUG00000002429, ORUFI01G38550, ORUFI12G10310, ORUFI02G00200, ORUFI06G06770, ORUFI07G16740, EPlORUG00000003045, ORUFI01G33970, ORUFI04G00380,
EPlORUG00000000608, ORUFI09G13460, ORUFI10G13330, ORUFI03G02410, ORUFI11G04750, ORUFI12G00820, ORUFI07G19450, ORUFI12G03570, ORUFI08G04130, EPlORUG00000001729, ORUFI12G22280, ORUFI03G20140, ORUFI12G20870, ORUFI04G00290, ORUFI02G21960, ORUFI01G13650, EPlORUG00000002805, ORUFI01G34880, ORUFI08G18140, ORUFI02G07330, ORUFI10G15070, ORUFI05G15380, ORUFI08G14350, ORUFI01G03210, EPlORUG00000000151,
ORUFI07G26810, ORUFI04G17570, ORUFI11G20650, ORUFI05G08960, ORUFI11G14780, ORUFI04G27230, ORUFI11G15320, ORUFI12G06460, ORUFI06G29820, ORUFI01G05730, ORUFI05G02260, ORUFI01G25700, ORUFI09G16510, ORUFI11G16080, ORUFI04G30910, ORUFI08G18650, ORUFI01G22880, EPlORUG00000000102, ORUFI03G09630, ORUFI07G22200, ORUFI11G07870, ORUFI09G19040, ORUFI06G03690, ORUFI02G32120, ORUFI12G21720,
ORUFI02G23230, ORUFI06G27700, ORUFI02G17890, ORUFI08G05350, ORUFI02G07660, ORUFI07G26160, ORUFI07G02800, ORUFI06G00490, ORUFI06G21280, ORUFI07G19680, ORUFI05G22610, ORUFI11G11830, ORUFI06G10710, ORUFI03G36140, ORUFI04G28480, ORUFI09G06510, ORUFI02G23880, ORUFI04G04110, ORUFI03G05850, ORUFI08G26140, ORUFI04G29700, ORUFI01G19050, ORUFI09G16430, ORUFI10G20710, ORUFI11G09420,
ORUFI02G15370, ORUFI06G24440, ORUFI03G17290, ORUFI11G11450, ORUFI08G12420, ORUFI06G28530, ORUFI02G39440, ORUFI12G18620, ORUFI01G10940, ORUFI06G28890, ORUFI07G04290, ORUFI10G14800, ORUFI04G21130, ORUFI09G11240, ORUFI04G08850, ORUFI04G29440, ORUFI06G27430, ORUFI05G18230, ORUFI06G24320, ORUFI06G25320, ORUFI09G14460, ORUFI05G02820, ORUFI03G20290, ORUFI06G23040, ORUFI01G01800,
ORUFI10G05550, ORUFI05G27390, ORUFI05G10650, ORUFI10G06500, ORUFI02G07790, ORUFI11G00180, ORUFI06G04180, ORUFI03G21040, ORUFI01G03650, ORUFI01G44260, ORUFI05G07370, ORUFI07G15260, ORUFI05G22110, ORUFI01G05140, ORUFI12G17970, ORUFI03G24900, ORUFI07G19690, ORUFI10G06930, ORUFI06G11950, ORUFI05G25930, ORUFI05G09850, ORUFI05G27640, ORUFI04G09950, ORUFI07G11130, ORUFI04G20690,
EPlORUG00000002952, ORUFI07G09390, ORUFI06G22330, ORUFI05G11100, ORUFI05G09910, ORUFI10G06880, ORUFI09G16440, ORUFI04G14730, ORUFI02G17270, ORUFI05G12550, ORUFI01G37020, ORUFI04G23270, ORUFI03G09520, ORUFI02G20130, ORUFI04G16580, ORUFI07G25510, ORUFI02G40140, ORUFI11G14280, ORUFI06G06800, EPlORUG00000000223, ORUFI01G41490, ORUFI03G08290, ORUFI01G32840, ORUFI12G01010, ORUFI04G14750,
ORUFI01G37630, ORUFI11G17930, ORUFI08G11650, ORUFI04G22010, ORUFI03G39240, ORUFI01G13000, ORUFI07G14020, ORUFI06G02880, ORUFI04G02160, ORUFI07G25600, ORUFI03G03810, ORUFI12G10960, ORUFI09G08820, ORUFI01G10780, EPlORUG00000000276, ORUFI03G27840, ORUFI04G16860, ORUFI03G00550, ORUFI08G09980, ORUFI09G17400, ORUFI05G10160, ORUFI03G00490, ORUFI11G12730, ORUFI12G09060, ORUFI08G26290,
ORUFI04G01560, ORUFI05G11750, ORUFI05G16190, ORUFI06G09220, ORUFI08G22040, ORUFI03G27250, ORUFI11G05980, ORUFI05G01310, ORUFI11G07750, ORUFI08G21220, ORUFI11G07860, ORUFI04G16490, ORUFI02G03420, ORUFI03G24440, ORUFI04G16950, ORUFI01G05460, ORUFI05G03930, ORUFI12G18410, ORUFI03G04780, ORUFI05G24360, ORUFI03G40520, ORUFI06G06690, ORUFI06G01190, ORUFI11G10200, ORUFI03G13840,
ORUFI05G02940, ORUFI09G21430, ORUFI03G00190, ORUFI10G09570, ORUFI10G01760, ORUFI04G23070, ORUFI02G12490, ORUFI07G04650, EPlORUG00000001906, ORUFI10G09800, EPlORUG00000002979, ORUFI03G35580, ORUFI06G02940, ORUFI05G13730, ORUFI03G35570, ORUFI12G02030, ORUFI05G14810, ORUFI11G20180, ORUFI01G47880, ORUFI01G22900, ORUFI05G01870, ORUFI02G13880, ORUFI05G15680, ORUFI01G29030, ORUFI11G04340,
ORUFI01G12000, ORUFI03G18560, ORUFI04G19920, ORUFI07G27410, ORUFI04G29920, ORUFI09G19650, ORUFI11G15730, ORUFI02G07320, ORUFI05G08360, ORUFI03G16580, EPlORUG00000003205, ORUFI01G45680, ORUFI02G32820, ORUFI01G47180, ORUFI04G04850, ORUFI07G18010, EPlORUG00000002823, ORUFI11G01400, ORUFI05G14690, ORUFI02G00050, ORUFI02G27930, ORUFI02G22120, ORUFI05G23570, ORUFI02G27770, ORUFI08G23350,
ORUFI05G17800, ORUFI02G30890, ORUFI11G20470, ORUFI07G07420, ORUFI01G44010, ORUFI09G02240, ORUFI09G12470, ORUFI05G22730, ORUFI05G29130, ORUFI05G25880, ORUFI01G33740, ORUFI04G04060, EPlORUG00000002609, ORUFI03G20340, ORUFI02G15510, ORUFI07G15640, ORUFI06G01550, ORUFI08G12540, ORUFI02G15730, ORUFI02G10440, ORUFI01G23250, ORUFI03G30310, ORUFI04G11590, ORUFI11G13040, ORUFI09G08520,
ORUFI01G25410, EPlORUG00000002816, ORUFI01G45440, ORUFI10G17320, ORUFI09G06040, EPlORUG00000002643, ORUFI02G34670, ORUFI02G33280, ORUFI04G29250, ORUFI01G00190, ORUFI03G12780, ORUFI04G15750, ORUFI06G00610, ORUFI06G00680, ORUFI09G11880, ORUFI02G02760, ORUFI06G01650, ORUFI02G18470, ORUFI10G21140, ORUFI08G04380, ORUFI07G02640, ORUFI02G16210, ORUFI03G16660, ORUFI03G05360, ORUFI05G16460,
ORUFI01G32400, ORUFI03G09910, ORUFI01G01880, EPlORUG00000000033, EPlORUG00000002493, ORUFI04G26450, ORUFI02G28520, EPlORUG00000002720, ORUFI03G22720, ORUFI04G18770, ORUFI05G02200, ORUFI07G24600, ORUFI06G20650, ORUFI07G03890, ORUFI06G02620, ORUFI11G23110, ORUFI07G27600, ORUFI02G03380, ORUFI09G06270, ORUFI03G07550, ORUFI02G15460, ORUFI06G17770, ORUFI07G23890, ORUFI04G26950, ORUFI06G29300,
ORUFI01G25770, ORUFI01G44430, ORUFI10G12360, ORUFI09G19630, ORUFI10G16910, ORUFI01G45910, ORUFI02G35190, ORUFI12G06840, ORUFI01G18600, ORUFI09G03020, EPlORUG00000000830, ORUFI07G05690, ORUFI12G12810, ORUFI10G17950, ORUFI02G15560, ORUFI07G13520, ORUFI06G08920, EPlORUG00000001315, ORUFI11G00440, ORUFI04G25170, ORUFI03G00030, ORUFI01G15630, ORUFI03G15690, ORUFI10G14520, ORUFI01G15450,
ORUFI06G15380, ORUFI04G24050, ORUFI09G11480, ORUFI08G21170, ORUFI02G13670, ORUFI01G20610, EPlORUG00000003102, ORUFI03G29210, ORUFI03G18630, ORUFI05G12070, ORUFI05G30210, ORUFI01G11900, ORUFI06G29540, ORUFI06G09190, ORUFI01G42550, ORUFI08G05410, ORUFI12G15630, ORUFI02G27010, ORUFI03G08490, ORUFI02G05170, ORUFI02G36000, ORUFI01G27410, ORUFI09G02160, ORUFI08G17060, ORUFI12G09680,
ORUFI12G13510, ORUFI04G05120, ORUFI02G19540, ORUFI08G22230, ORUFI11G22400, ORUFI02G00730, ORUFI12G04980, ORUFI04G32080, ORUFI08G07670, ORUFI12G12170, ORUFI03G30240, ORUFI02G37550, ORUFI04G02930, ORUFI11G18120, ORUFI03G00700, EPlORUG00000000104, ORUFI11G09540, ORUFI05G03260, ORUFI01G48720, ORUFI05G07530, ORUFI01G40450, ORUFI07G25160, ORUFI02G12480, ORUFI03G39550, ORUFI01G00090,
ORUFI10G20290, ORUFI02G06360, ORUFI01G36150, ORUFI03G16150, ORUFI02G00210, ORUFI05G06440, ORUFI01G20340, ORUFI01G35180, ORUFI03G24560, ORUFI01G16210, ORUFI06G12910, ORUFI02G25840, ORUFI03G00420, ORUFI12G04500, ORUFI07G06070, ORUFI02G16690, ORUFI07G07440, ORUFI09G13550, EPlORUG00000000332, ORUFI02G12930, ORUFI03G14890, ORUFI03G30980, ORUFI04G10530, ORUFI02G09230, ORUFI07G19940,
ORUFI11G19260, ORUFI03G13740, ORUFI11G04300, ORUFI09G10710, ORUFI07G01480, ORUFI04G19180, ORUFI03G25730, ORUFI09G07770, ORUFI09G16490, ORUFI08G13020, ORUFI07G24320, ORUFI01G09430, ORUFI04G18330, ORUFI02G33050, ORUFI08G03970, ORUFI02G10140, ORUFI04G03490, ORUFI03G11020, ORUFI01G32120, ORUFI03G39660, ORUFI12G10490, EPlORUG00000002868, ORUFI09G07460, ORUFI07G06810, ORUFI02G38110,
ORUFI05G23080, ORUFI06G14810, ORUFI04G11760, ORUFI03G13890, ORUFI07G09370, ORUFI03G06270, ORUFI07G15550, ORUFI05G03940, ORUFI11G05160, ORUFI02G14080, ORUFI06G14060, ORUFI07G13480, ORUFI05G24340, ORUFI09G15110, ORUFI01G36380, ORUFI06G29280, ORUFI04G14680, ORUFI04G06910, ORUFI07G23720, ORUFI03G22830, ORUFI09G11640, ORUFI06G26320, ORUFI03G00750, EPlORUG00000000431, ORUFI01G43910,
ORUFI08G23370, ORUFI12G18200, ORUFI01G15720, ORUFI01G08190, ORUFI09G14060, ORUFI02G34410, ORUFI12G13500, ORUFI08G22300, ORUFI01G08450, ORUFI12G16970, ORUFI11G10250, ORUFI12G04780, EPlORUG00000001928, ORUFI10G10850, ORUFI01G10080, ORUFI01G12360, ORUFI02G36880, ORUFI04G12150, ORUFI01G39610, ORUFI03G01710, ORUFI05G30130, ORUFI04G11130, EPlORUG00000001432, ORUFI02G06090, ORUFI03G37120,
ORUFI06G19580, ORUFI04G30840, ORUFI01G35130, ORUFI12G10990, ORUFI02G34500, EPlORUG00000002529, ORUFI07G15560, ORUFI09G07210, ORUFI11G17780, ORUFI07G12270, ORUFI07G09720, ORUFI03G26700, ORUFI09G05720, ORUFI05G16710, ORUFI01G21840, ORUFI12G19460, ORUFI04G29070, ORUFI01G12670, EPlORUG00000002810, ORUFI01G30810, ORUFI12G21960, ORUFI02G22530, ORUFI02G00580, ORUFI12G22070, ORUFI05G28620,
ORUFI09G17200, ORUFI06G10450, ORUFI07G19100, ORUFI07G10670, ORUFI04G05110, ORUFI02G18590, EPlORUG00000001160, ORUFI02G26250, EPlORUG00000001434, ORUFI05G23510, ORUFI07G28280, ORUFI09G16280, ORUFI05G30350, ORUFI07G17790, ORUFI01G11440, ORUFI01G33830, ORUFI06G04570, ORUFI10G06840, ORUFI06G14140, ORUFI05G08860, EPlORUG00000002850, ORUFI10G20010, ORUFI07G12400, ORUFI09G21330, ORUFI01G46250,
ORUFI03G36760, ORUFI01G06550, ORUFI01G13310, ORUFI08G11450, ORUFI11G01310, ORUFI02G10850, ORUFI10G17490, ORUFI07G16780, ORUFI06G17960, ORUFI08G00980, ORUFI03G27620, ORUFI11G25470, EPlORUG00000002325, ORUFI11G21310, ORUFI01G01940, ORUFI10G03240, ORUFI05G05340, ORUFI05G27300, ORUFI06G00170, ORUFI02G21170, ORUFI01G01360, ORUFI04G31080, ORUFI05G08190, ORUFI08G19830, ORUFI01G04610,
ORUFI03G19120, ORUFI11G15270, ORUFI03G40040, ORUFI01G10460, EPlORUG00000002672, ORUFI07G01660, ORUFI03G05380, ORUFI01G21490, ORUFI06G14660, EPlORUG00000002573, ORUFI04G31310, ORUFI04G30880, ORUFI06G20240, ORUFI01G46490, ORUFI01G00490, ORUFI08G23150, ORUFI01G45450, ORUFI02G37860, ORUFI12G20110, ORUFI01G07580, ORUFI01G08100, ORUFI01G17660, ORUFI06G28880, ORUFI07G14630, ORUFI01G17930,
ORUFI04G03690, ORUFI09G15800, ORUFI09G08450, ORUFI03G22970, ORUFI07G10150, ORUFI08G13340, ORUFI05G20980, ORUFI04G24190, ORUFI03G25630, ORUFI05G00550, ORUFI09G00810, ORUFI04G12550, ORUFI05G14800, ORUFI05G20240, ORUFI04G16530, ORUFI08G08940, ORUFI11G17050, ORUFI01G11130, ORUFI06G18090, ORUFI04G13690, ORUFI09G14140, ORUFI04G17080, ORUFI03G35880, ORUFI12G11320, ORUFI02G09510,
ORUFI06G10170, ORUFI05G27320, ORUFI02G39000, ORUFI07G17820, ORUFI08G07010, ORUFI08G06750, ORUFI06G00560, ORUFI08G00030, ORUFI12G11730, ORUFI09G13730, ORUFI08G14900, ORUFI09G02940, ORUFI02G22410, ORUFI07G26870, ORUFI12G11860, ORUFI04G04010, ORUFI02G25520, ORUFI04G13560, ORUFI08G17880, ORUFI04G04770, ORUFI03G11560, ORUFI03G08020, ORUFI06G19390, ORUFI01G39900, ORUFI02G12910,
ORUFI05G01480, ORUFI12G17300, ORUFI06G20140, ORUFI08G14090, ORUFI06G13400, EPlORUG00000002427, ORUFI12G06890, ORUFI09G06430, ORUFI09G03690, ORUFI04G15680, ORUFI06G23940, ORUFI01G09130, ORUFI11G20860, ORUFI11G00670, ORUFI08G10270, ORUFI12G09220, ORUFI01G45710, ORUFI07G24760, EPlORUG00000001564, ORUFI04G08600, EPlORUG00000001219, ORUFI03G16620, ORUFI02G26310, ORUFI01G06720, ORUFI09G20450,
ORUFI03G05240, ORUFI04G15050, ORUFI11G23650, ORUFI08G07330, ORUFI02G12520, ORUFI03G06130, ORUFI05G18030, ORUFI02G37430, ORUFI06G28820, ORUFI01G48000, ORUFI06G21890, ORUFI07G24290, ORUFI12G00840, ORUFI04G32240, ORUFI05G18380, ORUFI12G16800, ORUFI11G03800, ORUFI01G04350, ORUFI02G13290, ORUFI08G12410, ORUFI07G07880, ORUFI11G23320, ORUFI01G25740, ORUFI01G15260, ORUFI03G09980,
ORUFI05G03190, ORUFI09G04130, ORUFI05G28100, ORUFI03G36720, ORUFI10G03350, ORUFI01G05550, ORUFI09G04270, EPlORUG00000003010, ORUFI11G18540, ORUFI05G12240, ORUFI03G17620, ORUFI05G12260, ORUFI04G19210, ORUFI08G18820, ORUFI01G15440, ORUFI02G28710, ORUFI01G43320, ORUFI12G13570, ORUFI01G40900, ORUFI01G07360, ORUFI07G04710, ORUFI07G07410, ORUFI03G09420, ORUFI02G35890, ORUFI05G12450,
ORUFI03G41940, ORUFI11G23280, ORUFI03G21630, ORUFI07G13510, ORUFI05G10780, ORUFI03G39070, ORUFI03G00730, ORUFI07G01430, ORUFI02G02300, ORUFI06G02990, EPlORUG00000002954, ORUFI11G02880, ORUFI03G00510, ORUFI01G27540, EPlORUG00000001131, EPlORUG00000002837, ORUFI02G09610, EPlORUG00000003049, ORUFI11G10500, ORUFI08G16390, ORUFI12G10470, ORUFI02G06590, EPlORUG00000000745, ORUFI07G22430, ORUFI05G30140,
ORUFI07G23400, ORUFI04G06480, ORUFI03G30400, ORUFI07G11120, ORUFI10G12220, ORUFI04G18400, ORUFI02G28260, ORUFI08G23680, ORUFI11G25460, ORUFI04G14140, ORUFI01G03430, ORUFI03G04500, ORUFI11G12340, ORUFI02G38870, EPlORUG00000001402, ORUFI07G06900, ORUFI08G17750, ORUFI02G19510, ORUFI04G21030, ORUFI05G20180, ORUFI03G34370, ORUFI10G01360, ORUFI06G17530, ORUFI12G19960, ORUFI05G01430,
ORUFI03G41750, ORUFI06G27410, ORUFI01G03110, ORUFI12G16140, ORUFI07G24440, ORUFI03G02640, ORUFI01G20680, ORUFI06G07050, ORUFI10G16390, ORUFI04G27740, ORUFI05G23720, ORUFI07G12450, ORUFI10G15010, ORUFI10G01490, ORUFI06G06950, ORUFI03G29810, ORUFI10G02220, ORUFI09G07870, ORUFI06G20090, ORUFI02G10080, ORUFI03G17510, ORUFI12G04030, ORUFI09G10510, ORUFI01G17430, EPlORUG00000002646,
ORUFI06G05680, ORUFI05G28750, ORUFI07G25670, ORUFI11G22670, ORUFI05G05100, ORUFI03G27380, ORUFI03G39440, ORUFI01G03080, ORUFI03G25910, ORUFI07G05670, ORUFI06G29020, ORUFI11G12600, EPlORUG00000003009, ORUFI09G11350, ORUFI01G30450, ORUFI01G29020, ORUFI03G26130, ORUFI03G33180, EPlORUG00000002931, ORUFI07G25310, ORUFI03G07450, ORUFI03G40870, ORUFI05G08570, ORUFI06G24590, ORUFI01G21540,
ORUFI05G07450, ORUFI10G09670, ORUFI02G09740, ORUFI07G17560, ORUFI02G39170, ORUFI08G07550, ORUFI05G23750, EPlORUG00000001368, ORUFI12G10630, ORUFI11G15630, ORUFI09G16530, ORUFI01G06460, ORUFI07G05390, EPlORUG00000000180, ORUFI07G18350, ORUFI12G00390, ORUFI08G08550, EPlORUG00000001105, ORUFI06G25630, ORUFI06G18080, ORUFI01G16860, ORUFI01G40630, ORUFI03G17610, ORUFI12G00510, ORUFI05G03270,
ORUFI06G02650, ORUFI11G13870, ORUFI07G06600, ORUFI04G13310, ORUFI01G30130, ORUFI05G14110, ORUFI04G16320, ORUFI02G39020, ORUFI01G26130, ORUFI03G20610, ORUFI04G21420, ORUFI12G05600, ORUFI12G21440, ORUFI05G01390, ORUFI04G03170, ORUFI03G09120, ORUFI09G12620, EPlORUG00000002889, ORUFI04G02680, ORUFI07G24770, ORUFI03G22220, ORUFI01G21370, ORUFI12G06650, EPlORUG00000002750, ORUFI08G14100,
ORUFI03G35300, ORUFI04G03900, ORUFI06G03220, ORUFI03G00630, ORUFI03G38170, ORUFI12G21950, ORUFI04G28880, EPlORUG00000000228, ORUFI03G16860, ORUFI09G18100, ORUFI04G16870, ORUFI11G24920, ORUFI03G11060, EPlORUG00000000215, ORUFI07G09290, ORUFI07G00520, ORUFI10G01110, ORUFI01G06710, ORUFI10G02270, ORUFI07G02760, ORUFI03G29000, ORUFI01G31660, ORUFI06G09720, ORUFI09G09760, ORUFI01G35630,
ORUFI02G32130, ORUFI03G43690, ORUFI08G18440, ORUFI04G26180, ORUFI03G16730, ORUFI06G22420, ORUFI01G00810, ORUFI03G28920, ORUFI03G38900, ORUFI04G05410, ORUFI05G12310, ORUFI02G27470, ORUFI08G20960, ORUFI06G22960, ORUFI08G25050, ORUFI04G31550, ORUFI01G07210, ORUFI08G08970, ORUFI08G21020, ORUFI04G31630, ORUFI04G12510, ORUFI01G15330, ORUFI06G22140, ORUFI09G10700, ORUFI03G30490,
ORUFI12G18420, ORUFI03G28990, ORUFI10G17600, ORUFI02G09930, ORUFI09G19790, ORUFI06G22320, ORUFI07G03540, ORUFI05G00460, ORUFI06G03230, ORUFI05G04150, ORUFI08G24940, ORUFI08G04710, ORUFI03G07110, ORUFI02G20670, ORUFI06G24770, ORUFI08G05280, ORUFI05G27890, ORUFI11G17720, EPlORUG00000002472, ORUFI12G11380, ORUFI02G20650, ORUFI11G03360, ORUFI04G09400, ORUFI04G20000, ORUFI06G15000,
ORUFI03G40370, ORUFI01G29310, ORUFI08G00520, ORUFI09G13650, ORUFI04G26540, EPlORUG00000001318, ORUFI01G30140, ORUFI01G28620, ORUFI03G38960, ORUFI11G09530, ORUFI06G08950, ORUFI02G05640, ORUFI01G11680, ORUFI03G41130, ORUFI11G24810, ORUFI03G27630, ORUFI07G23190, ORUFI08G12510, ORUFI10G08770, ORUFI04G10770, ORUFI03G10200, ORUFI04G19190, ORUFI12G22470, ORUFI05G07280, ORUFI02G24620,
EPlORUG00000002733, ORUFI09G08040, ORUFI12G21270, ORUFI06G11400, ORUFI03G08440, ORUFI06G17140, ORUFI05G12480, ORUFI10G02730, ORUFI07G26090, ORUFI11G18840, ORUFI04G28770, ORUFI01G30840, ORUFI07G00650, ORUFI02G36040, ORUFI04G19450, ORUFI04G17120, ORUFI04G31370, ORUFI06G06910, ORUFI05G11460, ORUFI05G02340, ORUFI06G13310, ORUFI06G02740, ORUFI05G06090, ORUFI03G43250, ORUFI01G43460,
ORUFI11G01000, ORUFI02G08950, ORUFI04G22520, ORUFI06G19510, ORUFI09G06220, ORUFI04G31890, ORUFI03G29700, ORUFI01G45660, ORUFI10G14760, ORUFI11G22810, ORUFI05G24910, ORUFI06G20880, ORUFI04G24390, ORUFI12G04800, ORUFI02G24710, ORUFI11G01240, ORUFI01G15940, ORUFI03G36850, ORUFI06G18790, ORUFI10G16650, ORUFI09G17390, ORUFI12G18870, ORUFI02G10160, ORUFI01G04420, ORUFI02G36600,
ORUFI08G26440, ORUFI09G06360, ORUFI11G04490, ORUFI01G19740, ORUFI07G09060, ORUFI03G41540, ORUFI09G01080, ORUFI02G12080, ORUFI10G09840, ORUFI12G06210, ORUFI08G22510, ORUFI08G00680, ORUFI06G21840, ORUFI03G29780, ORUFI06G04030, ORUFI03G20370, ORUFI04G26220, EPlORUG00000000224, ORUFI11G04880, ORUFI04G03040, ORUFI04G13290, ORUFI08G11350, ORUFI06G09350, ORUFI02G31370, ORUFI12G14550,
ORUFI02G03010, ORUFI09G12650, ORUFI01G07710, ORUFI02G21330, ORUFI01G44610, ORUFI11G03150, ORUFI06G10350, ORUFI07G04010, ORUFI12G09640, ORUFI09G17530, ORUFI07G00900, ORUFI03G01210, ORUFI10G18210, ORUFI01G36250, ORUFI05G15840, ORUFI03G32780, ORUFI08G15270, ORUFI04G18530, ORUFI04G30330, ORUFI03G12440, ORUFI01G41750, ORUFI05G09420, ORUFI02G33080, ORUFI11G02350, ORUFI03G13630,
ORUFI01G19930, ORUFI01G13660, EPlORUG00000001578, EPlORUG00000001794, ORUFI05G02310, ORUFI04G01470, ORUFI04G23480, ORUFI05G24810, ORUFI03G32330, ORUFI12G10520, ORUFI03G06060, ORUFI04G17860, ORUFI08G16070, ORUFI12G12700, EPlORUG00000000521, ORUFI01G23550, ORUFI02G26200, ORUFI01G09310, ORUFI03G23610, ORUFI08G19400, ORUFI04G21460, ORUFI07G01990, ORUFI11G08530, ORUFI07G25730, ORUFI10G07420,
ORUFI05G23390, ORUFI04G01280, ORUFI07G16670, ORUFI01G01560, ORUFI08G21900, ORUFI01G30050, ORUFI02G32340, ORUFI03G00780, ORUFI07G05630, ORUFI02G21850, ORUFI04G17250, ORUFI04G27170, ORUFI08G08560, ORUFI01G00460, ORUFI01G40930, ORUFI09G21550, ORUFI09G10790, ORUFI05G06880, ORUFI01G40640, ORUFI05G18770, ORUFI03G24800, ORUFI03G05200, ORUFI11G06270, ORUFI05G23500, ORUFI04G03050,
ORUFI11G02450, ORUFI03G26840, ORUFI01G25290, ORUFI05G29970, ORUFI05G22340, ORUFI06G22570, ORUFI04G06990, ORUFI11G20490, ORUFI11G16320, ORUFI10G17730, ORUFI01G23650, ORUFI05G30310, ORUFI03G23740, ORUFI10G04330, ORUFI05G03900, ORUFI12G05460, ORUFI04G09140, ORUFI09G14090, ORUFI06G03760, ORUFI04G02740, EPlORUG00000000303, ORUFI10G01750, ORUFI12G16710, ORUFI03G14850, ORUFI07G06090,
ORUFI10G15660, ORUFI05G20480, ORUFI11G14860, ORUFI04G10160, ORUFI10G03370, ORUFI04G26130, ORUFI12G13110, ORUFI01G26760, ORUFI05G02090, EPlORUG00000000095, ORUFI12G20340, ORUFI02G32100, ORUFI07G05210, ORUFI04G00100, ORUFI09G03250, ORUFI07G28090, ORUFI04G09520, ORUFI04G18910, ORUFI07G27090, ORUFI11G02320, ORUFI05G11050, ORUFI02G00900, ORUFI05G28390, ORUFI06G22980, ORUFI06G20580,
ORUFI07G09970, ORUFI10G02920, ORUFI05G01690, ORUFI01G34970, ORUFI11G00450, ORUFI04G14080, ORUFI10G17410, ORUFI10G01100, ORUFI10G00010, ORUFI01G20810, ORUFI12G20170, ORUFI11G12160, ORUFI04G32560, ORUFI06G28140, ORUFI08G24700, ORUFI09G10540, ORUFI07G09000, ORUFI04G19270, ORUFI03G31900, ORUFI02G06050, EPlORUG00000000677, ORUFI11G20940, ORUFI01G40920, ORUFI05G28020, ORUFI08G17720,
ORUFI03G35130, ORUFI03G18970, ORUFI04G05220, ORUFI03G12840, ORUFI04G18130, ORUFI06G29770, ORUFI09G08980, ORUFI09G02070, ORUFI05G00220, ORUFI02G32750, ORUFI05G00590, ORUFI10G10600, ORUFI09G04870, ORUFI08G01780, ORUFI05G04580, ORUFI02G31440, ORUFI10G06280, ORUFI01G38340, ORUFI04G15950, ORUFI01G37990, ORUFI02G04150, ORUFI04G27830, ORUFI09G05280, ORUFI02G01360, ORUFI09G12910,
EPlORUG00000000580, ORUFI02G32860, ORUFI11G04250, ORUFI02G01170, ORUFI05G06630, ORUFI11G08990, ORUFI01G16670, ORUFI07G16470, ORUFI02G37200, EPlORUG00000001070, ORUFI01G48980, ORUFI08G23240, ORUFI01G20730, ORUFI03G11790, ORUFI01G23190, EPlORUG00000002799, ORUFI01G07810, EPlORUG00000001183, ORUFI06G08350, ORUFI09G01550, ORUFI02G01330, ORUFI09G02210, ORUFI10G18310, ORUFI02G21210, ORUFI11G11020,
ORUFI12G15120, ORUFI03G01550, ORUFI02G18290, EPlORUG00000002678, ORUFI01G15200, ORUFI08G15240, ORUFI07G04590, ORUFI07G08180, ORUFI12G06490, ORUFI12G21990, ORUFI07G12540, ORUFI03G35730, ORUFI04G31510, ORUFI08G15460, ORUFI05G01050, ORUFI12G10730, ORUFI06G04730, ORUFI09G05790, ORUFI11G23090, ORUFI02G31450, ORUFI02G28210, ORUFI02G05450, ORUFI02G03500, ORUFI01G46880, ORUFI05G26760,
ORUFI03G31460, ORUFI01G16250, ORUFI02G26850, ORUFI12G11530, ORUFI10G14010, ORUFI01G01950, ORUFI04G26800, ORUFI11G01610, ORUFI04G26340, ORUFI08G05400, ORUFI12G05060, ORUFI07G12300, ORUFI06G02250, ORUFI12G00760, ORUFI02G31140, ORUFI02G32660, ORUFI06G25900, ORUFI02G36390, ORUFI05G04600, ORUFI06G06830, ORUFI10G02250, ORUFI09G00510, ORUFI02G00860, EPlORUG00000000439, ORUFI12G10150,
ORUFI02G00290, ORUFI03G25540, ORUFI07G27340, ORUFI11G01790, ORUFI10G13580, ORUFI09G10920, ORUFI05G05740, EPlORUG00000000236, ORUFI02G27110, ORUFI08G22190, ORUFI03G32440, ORUFI02G15770, ORUFI10G03390, ORUFI07G19610, ORUFI12G01460, ORUFI08G11440, ORUFI10G10460, ORUFI02G20270, ORUFI06G20600, ORUFI03G09780, ORUFI06G03040, ORUFI03G06730, ORUFI05G09820, ORUFI10G06200, ORUFI02G04050,
ORUFI09G21120, ORUFI01G42890, ORUFI04G09530, ORUFI01G17700, EPlORUG00000001404, ORUFI04G08180, ORUFI02G19680, ORUFI08G13040, EPlORUG00000002748, ORUFI04G06500, ORUFI05G05910, ORUFI08G12770, ORUFI05G04010, ORUFI05G21010, ORUFI07G00880, ORUFI03G31070, ORUFI01G36720, ORUFI12G15980, ORUFI06G09130, ORUFI03G15120, EPlORUG00000003032, ORUFI06G15550, ORUFI06G29650, ORUFI09G03640, ORUFI05G16200,
ORUFI08G11620, ORUFI10G05730, ORUFI11G07180, ORUFI01G23540, ORUFI07G14110, ORUFI03G00820, ORUFI03G12790, ORUFI04G30730, ORUFI12G13160, ORUFI02G01210, ORUFI06G14500, ORUFI01G49140, ORUFI03G40560, ORUFI12G11900, ORUFI03G20650, ORUFI01G47600, ORUFI09G19430, EPlORUG00000000148, ORUFI06G27920, ORUFI12G17170, ORUFI01G27520, ORUFI03G33560, ORUFI11G13430

Regulon: ORUFI07G08230 targets
